L-homocysteine biosynthesis in Flammeovirga agarivorans

Class: Amino-acid biosynthesis. Proteins placed by automatic annotation (unreviewed entries).

Sub-pathway: L-homocysteine from S-adenosyl-L-homocysteine
Step 1 of 1: adenosylhomocysteinase (EC 3.13.2.1). Genes: ahcY (HGP29_27530, A0A7X8SRM8)
  S-adenosyl-L-homocysteine + H2O = L-homocysteine + adenosine [RHEA:21708]
